Gut microbiome atlas model msp_1340: Cysteine and methionine metabolism
Organism: unclassified Butyricimonas (metagenomic species pangenome msp_1340)
18 reactions.
The model file names no subsystems; reactions are grouped by the subsystem or pathway that their identifiers have in BiGG, VMH, KEGG or MetaCyc, so a group may be only a fragment of its pathway.

1. S-Adenosyl-L-homocysteine hydrolase, EC 3.3.1.1
   Adenosine + Homocysteine → H2O + S-Adenosyl-homocysteine  (cytosol)

2. S-Adenosyl-L-homocysteine homocysteinylribohydrolase, EC 3.2.2.9
   H2O + S-Adenosyl-homocysteine ⇌ Adenine + S-Ribosylhomocysteine  (cytosol)

3. Methylthioadenosine methylthioribohydrolase, EC 3.2.2.16, 3.2.2.9
   H2O + 5-Methylthioadenosine ⇌ Adenine + 5-Methylthio-D-ribose  (cytosol)

4. 5'-Methylthioadenosine:orthophosphate, EC 2.4.2.28
   Phosphate + H+ + 5-Methylthioadenosine ⇌ Adenine + methylthioribose-1-phosphate  (cytosol)

5. 5-Methylthio-5-deoxy-D-ribose-1-phosphate ketol-isomerase, EC 5.3.1.23
   methylthioribose-1-phosphate ⇌ methylthioribulose-1-phosphate  (cytosol)

6. S-Methyl-5-thio-D-ribulose-1-phosphate hydro-lyase, EC 4.2.1.109
   methylthioribulose-1-phosphate → H2O + 2,3-diketo5-methylthio-1-phosphopentane  (cytosol)

7. L-Serine hydro-lyase (deaminating), EC 4.3.1.17
   L-Serine ⇌ H2O + Dehydroalanine  (cytosol)

8. L-Cysteine L-homocysteine-lyase (deaminating), EC 4.1.99.1, 4.4.1.1, 4.4.1.8
   H2O + L-Cysteine → NH3 + Pyruvate + H2S  (cytosol)

9. L-Cystine Lysteine-lyase (deaminating), EC 4.4.1.1, 4.4.1.8
   H2O + L-Cystine ⇌ NH3 + Pyruvate + Thiocysteine  (cytosol)

10. L-Cysteine:oxygen oxidoreductase, EC 1.13.11.20
   O2 + L-Cysteine → H+ + 3-Sulfinoalanine  (cytosol)

11. 5-Methyltetrahydrofolate:L-homocysteine S-methyltransferase, EC 2.1.1.13, 2.1.1.14
   5-Methyltetrahydrofolate + Homocysteine → L-Methionine + Tetrahydrofolate  (cytosol)

12. ATP:L-methione S-adenosyltransferase, EC 2.5.1.6
   H2O + ATP + L-Methionine ⇌ Phosphate + PPi + S-Adenosyl-L-methionine  (cytosol)

13. S-Adenosyl-L-methionine:DNA (cytosine-5-)-methyltransferase, EC 2.1.1.37
   S-Adenosyl-L-methionine + DNA cytosine → S-Adenosyl-homocysteine + H+ + DNA 5-methylcytosine  (cytosol)

14. O3-Acetyl-L-serine acetate-lyase (adding hydrogen sulfide), EC 2.5.1.47, 2.5.1.48
   Acetate + S-sulfocysteine → H2S2O3 + O-Acetyl-L-serine  (cytosol)

15. L-cysteate bisulfite-lyase (deaminating), EC 4.4.1.25
   H2O + L-Cysteate → NH3 + Pyruvate + Sulfite  (cytosol)

16. L-Cysteine:2-oxoglutarate aminotransferase, EC 2.6.1.3, 2.6.1.1
   2-Oxoglutarate + L-Cysteine ⇌ L-Glutamate + Mercaptopyruvate  (cytosol)

17. L-Cysteate:2-oxoglutarate aminotransferase, EC 2.6.1.1
   2-Oxoglutarate + L-Cysteate ⇌ L-Glutamate + 3-Sulfopyruvate  (cytosol)

18. 3-Sulfino-L-alanine:2-oxoglutarate aminotransferase, EC 2.6.1.1
   L-Glutamate + 3-Sulfinopyruvate → 2-Oxoglutarate + 3-Sulfinoalanine  (cytosol)